A KEGG organism pathway
Organism: Brochothrix campestris (Prokaryotes > Bacteria > Bacilli > Brochothrix)
Derived from the reference map by orthology, which does not show that the pathway is active here.
Only part of this genome's gene assignments is listed here.

[Reactions]
- L-Threonine => 2-Oxobutanoate. L-Threonine <=> 2-Oxobutanoate + Ammonia (R00996, EC 4.3.1.19). Catalysed by threonine dehydratase: ilvA (ACJYYY_03990).

The pathway described above: Valine, leucine and isoleucine biosynthesis - Brochothrix campestris
KEGG pathway bcam00290
Class: Metabolism > Amino acid metabolism
